A KEGG organism pathway
Organism: Penicillium oxalicum (Eukaryotes > Fungi > Ascomycetes > Eurotiomycetes)
The steps and any description are KEGG's general ones. This genome's genes are matched to them by orthology.
Only part of this genome's gene assignments is listed here.

## Reaction sequence 1
(1) beta-D-Glucose 6-phosphate => D-Glucono-1,5-lactone 6-phosphate. beta-D-Glucose 6-phosphate + NADP+ <=> D-Glucono-1,5-lactone 6-phosphate + NADPH + H+ (R02736, EC 1.1.1.363, 1.1.1.49). Catalysed by glucose-6-phosphate 1-dehydrogenase: POX_g08718. Alternatively: beta-D-Glucose 6-phosphate + NAD+ <=> D-Glucono-1,5-lactone 6-phosphate + NADH + H+ (R10907, EC 1.1.1.363). Catalysed by glucose-6-phosphate 1-dehydrogenase: POX_g08718.
(2) D-Glucono-1,5-lactone 6-phosphate => 6-Phospho-D-gluconate. D-Glucono-1,5-lactone 6-phosphate + H2O <=> 6-Phospho-D-gluconate (R02035, EC 3.1.1.31). Catalysed by 6-phosphogluconolactonase: POX_e07063.
(3) 6-Phospho-D-gluconate => D-Ribulose 5-phosphate. 6-Phospho-D-gluconate + NADP+ <=> D-Ribulose 5-phosphate + CO2 + NADPH + H+ (R01528, EC 1.1.1.44). Catalysed by 6-phosphogluconate dehydrogenase: POX_a01111, POX_a01154. Alternatively: 6-Phospho-D-gluconate + NAD+ <=> D-Ribulose 5-phosphate + CO2 + NADH + H+ (R10221, EC 1.1.1.343). Catalysed by 6-phosphogluconate dehydrogenase: POX_a01111, POX_a01154.
(4) D-Ribulose 5-phosphate <=> D-Xylulose 5-phosphate (R01529, EC 5.1.3.1). Catalysed by ribulose-phosphate 3-epimerase: POX_h09876.
(5) From the product of step 3: D-Ribulose 5-phosphate <=> D-Ribose 5-phosphate. D-Ribose 5-phosphate <=> D-Ribulose 5-phosphate (R01056, EC 5.3.1.6). Catalysed by ribose 5-phosphate isomerase A: POX_d04893; ribose 5-phosphate isomerase B: POX_e07102.
(6) D-Ribose 5-phosphate + D-Xylulose 5-phosphate <=> Sedoheptulose 7-phosphate + D-Glyceraldehyde 3-phosphate. Sedoheptulose 7-phosphate + D-Glyceraldehyde 3-phosphate <=> D-Ribose 5-phosphate + D-Xylulose 5-phosphate (R01641, EC 2.2.1.1). Catalysed by transketolase: POX_c03665.
(7) Sedoheptulose 7-phosphate + D-Glyceraldehyde 3-phosphate <=> D-Erythrose 4-phosphate + D-Fructose 6-phosphate (R08575, EC 2.2.1.2). Catalysed by transaldolase: POX_a00591.
(8) D-Erythrose 4-phosphate + D-Xylulose 5-phosphate <=> D-Fructose 6-phosphate + D-Glyceraldehyde 3-phosphate. D-Fructose 6-phosphate + D-Glyceraldehyde 3-phosphate <=> D-Erythrose 4-phosphate + D-Xylulose 5-phosphate (R01067, EC 2.2.1.1). Catalysed by transketolase: POX_c03665.
(9) D-Fructose 6-phosphate <=> alpha-D-Glucose 6-phosphate. alpha-D-Glucose 6-phosphate <=> D-Fructose 6-phosphate (R13199, EC 5.3.1.9). Catalysed by glucose-6-phosphate isomerase: POX_f07867.
(10) alpha-D-Glucose 6-phosphate <=> beta-D-Glucose 6-phosphate (R02739, EC 5.3.1.9). Catalysed by glucose-6-phosphate isomerase: POX_f07867.

## Reaction sequence 2 (genes listed for only part of it)
(1) D-Ribulose 5-phosphate + Formaldehyde <=> D-arabino-Hex-3-ulose 6-phosphate. Reaction R05338.
(2) D-arabino-Hex-3-ulose 6-phosphate <=> D-Fructose 6-phosphate. Reaction R05339.
(3) D-Fructose 6-phosphate => D-Fructose 1,6-bisphosphate. ATP + D-Fructose 6-phosphate <=> ADP + D-Fructose 1,6-bisphosphate (R00756, EC 2.7.1.11). Catalysed by 6-phosphofructokinase 1: POX_g09357.
(4) D-Fructose 1,6-bisphosphate <=> D-Glyceraldehyde 3-phosphate. D-Fructose 1,6-bisphosphate <=> Glycerone phosphate + D-Glyceraldehyde 3-phosphate (R01068, EC 4.1.2.13). Catalysed by fructose-bisphosphate aldolase, class II: POX_b03125, POX_d05530.

## Further reactions
- D-Ribose 5-phosphate <=> 5-Phospho-alpha-D-ribose 1-diphosphate. ATP + D-Ribose 5-phosphate <=> AMP + 5-Phospho-alpha-D-ribose 1-diphosphate (R01049, EC 2.7.6.1). Catalysed by ribose-phosphate pyrophosphokinase: POX_b02827, POX_d06060, POX_e06189.
- D-Xylulose 5-phosphate => D-Glyceraldehyde 3-phosphate. D-Xylulose 5-phosphate + Orthophosphate <=> Acetyl phosphate + D-Glyceraldehyde 3-phosphate + H2O (R01621, EC 4.1.2.9). Catalysed by xylulose-5-phosphate/fructose-6-phosphate phosphoketolase: POX_b02801, POX_c04078.
- D-Fructose 1,6-bisphosphate => D-Fructose 6-phosphate. D-Fructose 1,6-bisphosphate + H2O <=> D-Fructose 6-phosphate + Orthophosphate (R00762, EC 3.1.3.11). Catalysed by fructose-1,6-bisphosphatase I: POX_a01485.
- alpha-D-Glucose 6-phosphate <=> beta-D-Fructose 6-phosphate (R02740, EC 5.3.1.9). Catalysed by glucose-6-phosphate isomerase: POX_f07867.
- D-Gluconic acid => 6-Phospho-D-gluconate. ATP + D-Gluconic acid <=> ADP + 6-Phospho-D-gluconate (R01737, EC 2.7.1.12). Catalysed by gluconokinase: POX_a01429.
- D-Glucono-1,5-lactone => D-Gluconic acid. D-Glucono-1,5-lactone + H2O <=> D-Gluconic acid (R01519, EC 3.1.1.17). Catalysed by gluconolactonase: POX_a01002, POX_g08876.
- D-Ribose <=> D-Ribose 5-phosphate. ATP + D-Ribose <=> ADP + D-Ribose 5-phosphate (R01051, EC 2.7.1.15). Catalysed by ribokinase: POX_h09759.
- alpha-D-Ribose 1-phosphate <=> D-Ribose 5-phosphate (R01057, EC 5.4.2.2). Catalysed by phosphoglucomutase: POX_b03109, POX_g08943.
- 2-Deoxy-D-ribose 5-phosphate <=> D-Glyceraldehyde 3-phosphate. 2-Deoxy-D-ribose 5-phosphate <=> D-Glyceraldehyde 3-phosphate + Acetaldehyde (R01066, EC 4.1.2.4). Catalysed by deoxyribose-phosphate aldolase: POX_g08792.
- Deoxyribose <=> 2-Deoxy-D-ribose 5-phosphate. 2-Deoxy-D-ribose 5-phosphate + ADP <=> Deoxyribose + ATP (R02750, EC 2.7.1.15). Catalysed by ribokinase: POX_h09759.

The pathway described above: Pentose phosphate pathway - Penicillium oxalicum
KEGG pathway pou00030
Class: Metabolism > Carbohydrate metabolism

The pentose phosphate pathway is a process of glucose turnover that produces NADPH as reducing equivalents and pentoses as essential parts of nucleotides. There are two different phases in the pathway. One is irreversible oxidative phase in which glucose-6P is converted to ribulose-5P by oxidative decarboxylation, and NADPH is generated. The other is reversible non-oxidative phase in which phosphorylated sugars are interconverted to generate xylulose-5P, ribulose-5P, and ribose-5P. Phosphoribosyl pyrophosphate (PRPP) formed from ribose-5P is an activated compound used in the biosynthesis of histidine and purine/pyrimidine nucleotides. This pathway map also shows the Entner-Doudoroff pathway where 6-P-gluconate is dehydrated and then cleaved into pyruvate and glyceraldehyde-3P.

## Modules complete in this genome
- Pentose phosphate pathway (Pentose phosphate cycle) (M00004)
- PRPP biosynthesis, ribose-5P => PRPP (M00005)
- Pentose phosphate pathway, oxidative phase, glucose-6P => ribulose-5P (M00006)
- Pentose phosphate pathway, non-oxidative phase, fructose-6P => ribose-5P (M00007)
